One subsystem of AGORA2 Cutibacterium acnes ERR2221379, a genome-scale metabolic model of Cutibacterium acnes ERR2221379, version 2.01: 26 reactions and 19 genes.

1. (R)-2,3-Dihydroxy-3-methylpentanoate:NADP+ oxidoreductase, EC 1.1.1.86
   (R)-2,3-Dihydroxy-3-methylpentanoate + Nicotinamide adenine dinucleotide phosphate <-> (R)-3-Hydroxy-3-methyl-2-oxopentanoate + proton + Nicotinamide adenine dinucleotide phosphate - reduced  (cytosol)
   Genes: ERR2221379.contigs.RAST.CDS.1734
   MetaNetX MNXR83171

2. (S)-2-Aceto-2-hydroxybutanoate isomerase, EC 1.1.1.86, 5.4.99.3
   (S)-2-Aceto-2-hydroxybutanoate <-> (R)-3-Hydroxy-3-methyl-2-oxopentanoate  (cytosol)
   Genes: ERR2221379.contigs.RAST.CDS.1734
   MetaNetX MNXR76597

3. 3-methylbutanoyl-CoA:enzyme N6-(dihydrolipoyl)lysine, EC 2.3.1.168
   dihydrolipoamide + Isovaleryl-CoA <-> S-(2-Methylbutanoyl)-dihydrolipoamide + Coenzyme A  (cytosol)
   Genes: ERR2221379.contigs.RAST.CDS.2426 or ERR2221379.contigs.RAST.CDS.938 or ERR2221379.contigs.RAST.CDS.134
   MetaNetX MNXR80105

4. (S)-2-methylbutanoyl-CoA:enzyme N6-(dihydrolipoyl)lysine S-(2-methylbutanoyl)transferase, EC 2.3.1.168
   2-methylbutanoyl-CoA(4-) + dihydrolipoamide <-> S-(2-Methylbutanoyl)-dihydrolipoamide + Coenzyme A  (cytosol)
   Genes: ERR2221379.contigs.RAST.CDS.134 or ERR2221379.contigs.RAST.CDS.2426 or ERR2221379.contigs.RAST.CDS.938
   MetaNetX MNXR80058

5. acyl-CoA dehydrogenase (Isobutiryl-CoA), EC 1.3.8.1
   2 isobutyryl-CoA(4-) + O2 -> 2 2-Methylprop-2-enoyl-CoA + 2 Water  (cytosol)
   Genes: ERR2221379.contigs.RAST.CDS.799
   MetaNetX MNXR428

6. 2-methylpropanoyl-coa[c]:enzyme N6-(dihydrolipoyl)lysine, EC 2.3.1.168
   dihydrolipoamide + isobutyryl-CoA(4-) <-> S-(2-Methylpropanoyl)-dihydrolipoamide + Coenzyme A  (cytosol)
   Genes: ERR2221379.contigs.RAST.CDS.938 or ERR2221379.contigs.RAST.CDS.2426 or ERR2221379.contigs.RAST.CDS.134
   MetaNetX MNXR79575

7. Isoleucine Transaminase, EC 2.6.1.42
   2-Oxoglutarate + L-isoleucine <-> 3-methyl-2-oxopentanoate + L-glutamate  (cytosol)
   Genes: ERR2221379.contigs.RAST.CDS.1738
   Rhea 24804; KEGG R02199; MetaNetX MNXR96228

8. 2-oxoisovalerate dehydrogenase (acylating; 3-methyl-2-oxopentanoate), EC 1.2.1.25
   3-methyl-2-oxopentanoate + Coenzyme A + Nicotinamide adenine dinucleotide -> 2-methylbutanoyl-CoA(4-) + Carbon dioxide + Nicotinamide adenine dinucleotide - reduced  (cytosol)
   MetaNetX MNXR79602

9. (S)-2-methylbutanoyl-CoA:oxygen 2,3-oxidoreductase, EC 1.3.8.1
   2 2-methylbutanoyl-CoA(4-) + O2 -> 2 2-methylcrotonoyl-CoA(4-) + 2 Water  (cytosol)
   Genes: ERR2221379.contigs.RAST.CDS.799
   MetaNetX MNXR79601

10. Leucine Transaminase, EC 2.6.1.42, 2.6.1.6, 2.6.1.67
   2-Oxoglutarate + L-leucine <-> 4-methyl-2-oxopentanoate + L-glutamate  (cytosol)
   Genes: ERR2221379.contigs.RAST.CDS.1738
   Rhea 18324; KEGG R01090; MetaNetX MNXR96229

11. Valine Transaminase, EC 2.6.1.42, 2.6.1.6
   2-Oxoglutarate + L-valine <-> 3-methyl-2-oxobutanoate + L-glutamate  (cytosol)
   Genes: ERR2221379.contigs.RAST.CDS.1738
   KEGG R01214; MetaNetX MNXR96230

12. 3-methyl-2-oxobutanoate synthase, EC 2.3.3.13, 4.1.3.12
   3-Carboxy-3-hydroxy-4-methylpentanoate + Coenzyme A + proton <-> 3-methyl-2-oxobutanoate + Acetyl-CoA + Water  (cytosol)
   Genes: ERR2221379.contigs.RAST.CDS.2188
   MetaNetX MNXR3135

13. 3-isopropylmalate dehydrogenase (EC 1.1.1.85)
   3-Carboxy-2-hydroxy-4-methylpentanoate + Nicotinamide adenine dinucleotide <-> 3-Carboxy-4-methyl-2-oxopentanoate + proton + Nicotinamide adenine dinucleotide - reduced  (cytosol)
   Genes: ERR2221379.contigs.RAST.CDS.1737 or ERR2221379.contigs.RAST.CDS.1736
   MetaNetX MNXR3132

14. 3-isopropylmalate dehydratase, EC 4.2.1.33
   3-Carboxy-2-hydroxy-4-methylpentanoate <-> 2-Isopropylmaleate + Water  (cytosol)
   Genes: ERR2221379.contigs.RAST.CDS.1745 or (ERR2221379.contigs.RAST.CDS.1744 or ERR2221379.contigs.RAST.CDS.1743) or (ERR2221379.contigs.RAST.CDS.1745 and (ERR2221379.contigs.RAST.CDS.1743 or ERR2221379.contigs.RAST.CDS.1744))
   MetaNetX MNXR3134

15. 2-isopropylmalate hydratase, EC 4.2.1.33
   2-Isopropylmaleate + Water <-> 3-Carboxy-3-hydroxy-4-methylpentanoate  (cytosol)
   Genes: ERR2221379.contigs.RAST.CDS.1745 or (ERR2221379.contigs.RAST.CDS.1744 or ERR2221379.contigs.RAST.CDS.1743) or ((ERR2221379.contigs.RAST.CDS.1743 or ERR2221379.contigs.RAST.CDS.1744) and ERR2221379.contigs.RAST.CDS.1745)
   MetaNetX MNXR3133

16. ketol-acid reductoisomerase (2,3-dihydroxy-3-methylbutanoate), EC 1.1.1.86
   (R)-2,3-Dihydroxy-3-methylbutanoate + Nicotinamide adenine dinucleotide phosphate <-> (S)-2-Acetolactate + proton + Nicotinamide adenine dinucleotide phosphate - reduced  (cytosol)
   Genes: ERR2221379.contigs.RAST.CDS.1734
   MetaNetX MNXR69294

17. 2-Acetolactate pyruvate-lyase (carboxylating), EC 2.2.1.6
   (S)-2-Acetolactate + Thiamine diphosphate <-> Hydroxy ethyl Thiamin diphosphate + Pyruvate  (cytosol)
   Genes: ERR2221379.contigs.RAST.CDS.1733 and ERR2221379.contigs.RAST.CDS.1732
   MetaNetX MNXR70454

18. (S)-2-Aceto-2-hydroxybutanoate pyruvate-lyase (carboxylating), EC 2.2.1.6
   2-Oxobutanoate + Hydroxy ethyl Thiamin diphosphate <-> (S)-2-Aceto-2-hydroxybutanoate + Thiamine diphosphate  (cytosol)
   Genes: ERR2221379.contigs.RAST.CDS.1733 and ERR2221379.contigs.RAST.CDS.1732
   MetaNetX MNXR79679

19. pyruvatethiamin diphosphate acetaldehydetransferase, EC 2.2.1.6
   proton + Pyruvate + Thiamine diphosphate -> Carbon dioxide + Hydroxy ethyl Thiamin diphosphate  (cytosol)
   Genes: (ERR2221379.contigs.RAST.CDS.1733 and ERR2221379.contigs.RAST.CDS.1732) or ERR2221379.contigs.RAST.CDS.2138 or (ERR2221379.contigs.RAST.CDS.936 and ERR2221379.contigs.RAST.CDS.937)
   MetaNetX MNXR73600

20. Lipoamide synthase, EC 1.2.4.1
   S-Acetyldihydrolipoamide + Thiamine diphosphate -> Hydroxy ethyl Thiamin diphosphate + lipoamide  (cytosol)
   Genes: ERR2221379.contigs.RAST.CDS.2138 or (ERR2221379.contigs.RAST.CDS.937 and ERR2221379.contigs.RAST.CDS.936)
   MetaNetX MNXR79609

21. (S)-2-Acetolactate isomerase, EC 5.4.99.3, 1.1.1.86
   (S)-2-Acetolactate <-> 2-Oxo-3-hydroxyisovalerate  (cytosol)
   Genes: ERR2221379.contigs.RAST.CDS.1734
   MetaNetX MNXR74397

22. ketol-acid reductoisomerase (2,3-dihydroxy-3-methylbutanoate), EC 1.1.1.86
   (R)-2,3-Dihydroxy-3-methylbutanoate + Nicotinamide adenine dinucleotide phosphate <-> 2-Oxo-3-hydroxyisovalerate + proton + Nicotinamide adenine dinucleotide phosphate - reduced  (cytosol)
   Genes: ERR2221379.contigs.RAST.CDS.1734
   MetaNetX MNXR74267

23. Methylmalonyl Coenzyme A Decarboxylase, EC 4.1.1.9
   proton + (S)-methylmalonyl-CoA(5-) -> Carbon dioxide + Propanoyl-CoA  (cytosol)
   MetaNetX MNXR74464

24. methylmalonate-semialdehyde dehydrogenase, EC 1.2.1.27
   2-methyl-3-oxopropanoate + Coenzyme A + Nicotinamide adenine dinucleotide -> Carbon dioxide + Nicotinamide adenine dinucleotide - reduced + Propanoyl-CoA  (cytosol)
   Genes: ERR2221379.contigs.RAST.CDS.1599
   MetaNetX MNXR3609

25. methylmalonate-semialdehyde dehydrogenase (propanol), EC 1.2.1.27
   Coenzyme A + Nicotinamide adenine dinucleotide + Propanal -> proton + Nicotinamide adenine dinucleotide - reduced + Propanoyl-CoA  (cytosol)
   Genes: ERR2221379.contigs.RAST.CDS.371
   MetaNetX MNXR3606

26. methylmalonate-semialdehyde dehydrogenase (malonic semialdehyde), EC 1.2.1.27
   Coenzyme A + 3-oxopropanoate + Nicotinamide adenine dinucleotide -> Acetyl-CoA + Carbon dioxide + Nicotinamide adenine dinucleotide - reduced  (cytosol)
   Genes: ERR2221379.contigs.RAST.CDS.1599
   MetaNetX MNXR3607

Genes: ERR2221379.contigs.RAST.CDS.1734, ERR2221379.contigs.RAST.CDS.134, ERR2221379.contigs.RAST.CDS.2426, ERR2221379.contigs.RAST.CDS.938, ERR2221379.contigs.RAST.CDS.2188, ERR2221379.contigs.RAST.CDS.1733, ERR2221379.contigs.RAST.CDS.1732, ERR2221379.contigs.RAST.CDS.2138, ERR2221379.contigs.RAST.CDS.936, ERR2221379.contigs.RAST.CDS.937, ERR2221379.contigs.RAST.CDS.799, ERR2221379.contigs.RAST.CDS.1738, ERR2221379.contigs.RAST.CDS.1737, ERR2221379.contigs.RAST.CDS.1736, ERR2221379.contigs.RAST.CDS.1745, ERR2221379.contigs.RAST.CDS.1744, ERR2221379.contigs.RAST.CDS.1743, ERR2221379.contigs.RAST.CDS.1599, ERR2221379.contigs.RAST.CDS.371

Subsystem: Valine, leucine, and isoleucine metabolism